A KEGG organism pathway
Organism: Corynebacterium hesseae (Prokaryotes > Bacteria > Actinomycetota > Corynebacterium)
Projected from a reference pathway through KEGG orthologs, so not all of it need apply to this organism.
Only part of this genome's gene assignments is listed here.

## Genes
- dnaK (R3O64_11595): molecular chaperone DnaK [K04043]
- groL (R3O64_02275): chaperonin GroEL [K04077; EC 5.6.1.7]
- groL (R3O64_11325): chaperonin GroEL [K04077; EC 5.6.1.7]

Name of this pathway: Integrated stress response (ISR) signaling pathway - Corynebacterium hesseae
KEGG pathway ches04156
Class: Cellular Processes > Cell growth and death
